One subsystem of EMBL GEMs Salinispora tropica CNB 440, a genome-scale metabolic model of Salinispora tropica CNB 440: 7 reactions and 1 gene.
The model file names no subsystems; reactions are grouped by the subsystem or pathway that their identifiers have in BiGG, VMH, KEGG or MetaCyc, so a group may be only a fragment of its pathway.

1. FMN dependent monooxygenase  ethanesulfonate
   O2 + Ethanesulfonate + Flavin mononucleotide reduced → Acetaldehyde + FMN + H+ + H2O + Sulfite  (cytosol)
   Genes: WP_012014055.1

2. FmnRD dependent monooxygenase  methanesulfonate
   Methanesulfonate + O2 + Flavin mononucleotide reduced → Formaldehyde + FMN + H+ + H2O + Sulfite  (cytosol)
   Genes: WP_012014055.1

3. FMN dependent monooxygenase  butanesulfonate
   O2 + Butanesulfonate + Flavin mononucleotide reduced → Butanal + FMN + H+ + H2O + Sulfite  (cytosol)
   Genes: WP_012014055.1

4. FMN dependent monooxygenase  hexanesulfonate
   O2 + Flavin mononucleotide reduced + Hexanesulfonate → FMN + H+ + H2O + Sulfite + Hexanal  (cytosol)
   Genes: WP_012014055.1

5. FMN dependent monooxygenase  taurine
   O2 + Taurine + Flavin mononucleotide reduced → FMN + H+ + H2O + Sulfite + Aminoacetaldehyde  (cytosol)
   Genes: WP_012014055.1

6. FMN dependent monooxygenase  sulfoacetate
   O2 + Flavin mononucleotide reduced + Sulfoacetate → FMN + Glyoxylate + H+ + H2O + Sulfite  (cytosol)
   Genes: WP_012014055.1

7. FMN dependent monooxygenase  isethionate
   O2 + Flavin mononucleotide reduced + Isethionate → FMN + Glycolaldehyde + H+ + H2O + Sulfite  (cytosol)
   Genes: WP_012014055.1

Subsystem: Phosphate and sulfur